Isopentenyl diphosphate biosynthesis via DXP pathway in Conexibacter arvalis

Class: Isoprenoid biosynthesis. Proteins placed by automatic annotation (unreviewed entries).

Sub-pathway: isopentenyl diphosphate from 1-deoxy-D-xylulose 5-phosphate
Step 1 of 6: 1-deoxy-D-xylulose-5-phosphate reductoisomerase (EC 1.1.1.267). Genes: dxr (BDZ31_003238, A0A840IHI7)
  2-C-methyl-D-erythritol 4-phosphate + NADP(+) = 1-deoxy-D-xylulose 5-phosphate + NADPH + H(+) [RHEA:13717]
Step 2 of 6: 2-C-methyl-D-erythritol 4-phosphate cytidylyltransferase (EC 2.7.7.60). Genes: ispD (BDZ31_002202, A0A840ICQ9)
  2-C-methyl-D-erythritol 4-phosphate + CTP + H(+) = 4-CDP-2-C-methyl-D-erythritol + diphosphate [RHEA:13429]
Step 3 of 6: 4-(cytidine 5'-diphospho)-2-C-methyl-D-erythritol kinase (EC 2.7.1.148). Genes: ispE (BDZ31_001291, A0A840ICD2)
  4-CDP-2-C-methyl-D-erythritol + ATP = 4-CDP-2-C-methyl-D-erythritol 2-phosphate + ADP + H(+) [RHEA:18437]
Step 4 of 6: 2-C-methyl-D-erythritol 2,4-cyclodiphosphate synthase (EC 4.6.1.12). Genes: ispF (BDZ31_002200, A0A840IEW8)
  4-CDP-2-C-methyl-D-erythritol 2-phosphate = 2-C-methyl-D-erythritol 2,4-cyclic diphosphate + CMP [RHEA:23864]
Step 5 of 6: (E)-4-hydroxy-3-methylbut-2-enyl-diphosphate synthase (flavodoxin) (EC 1.17.7.3). Genes: ispG (BDZ31_003234, A0A840IFP1)
  (2E)-4-hydroxy-3-methylbut-2-enyl diphosphate + oxidized [flavodoxin] + H2O + 2 H(+) = 2-C-methyl-D-erythritol 2,4-cyclic diphosphate + reduced [flavodoxin] [RHEA:43604]
Step 6 of 6: 4-hydroxy-3-methylbut-2-enyl diphosphate reductase (EC 1.17.7.4). Genes: ispH (BDZ31_002100, A0A840IEL5)
  dimethylallyl diphosphate + 2 oxidized [2Fe-2S]-[ferredoxin] + H2O = (2E)-4-hydroxy-3-methylbut-2-enyl diphosphate + 2 reduced [2Fe-2S]-[ferredoxin] + 2 H(+) [RHEA:24825]
  isopentenyl diphosphate + 2 oxidized [2Fe-2S]-[ferredoxin] + H2O = (2E)-4-hydroxy-3-methylbut-2-enyl diphosphate + 2 reduced [2Fe-2S]-[ferredoxin] + 2 H(+) [RHEA:24488]
